EMBL GEMs Sphingomonas taxi ATCC 55669: Reactions with no subsystem
Organism: Sphingomonas taxi ATCC 55669
12 reactions and 10 genes.

1. Arsenate reductase (thioredoxin) (ASR2), EC 1.20.4.4
   Arsenate + Reduced thioredoxin → Arsenite + H2O + Oxidized thioredoxin  (cytosol)

2. 3 hydroxyacyl CoA dehydratase  3 hydroxydodecanoyl CoA (ECOAH5_2)
   (S)-3-Hydroxydodecanoyl-CoA ⇌ H2O + Trans Dodec 2 enoyl CoA  (cytosol)
   Genes: WP_081974544.1

3. NAD(P)H-flavin oxidoreductase (FLDO), EC 1.5.1.39
   Reduced FMN + Nicotinamide adenine dinucleotide phosphate → FMN + H+ + Nicotinamide adenine dinucleotide phosphate - reduced  (cytosol)
   Genes: WP_041394259.1

4. Glutaredoxin reductase (GRXR), EC 1.8.4.2
   Glutaredoxin (oxidized) + 2 Reduced glutathione → Glutaredoxin (reduced) + Oxidized glutathione  (cytosol)
   Genes: WP_038661930.1 or WP_038662784.1

5. SCYSSL (SCYSSL_1)
   2 Reduced glutathione + S-Sulfo-L-cysteine ⇌ L-Cysteine + Oxidized glutathione + H+ + Sulfite  (cytosol)

6. Biomass reaction (Growth)
   0.000215957 10-Formyltetrahydrofolate + 0.497466 L-Alanine + 0.000215957 S-Adenosyl-L-methionine + 0.286451 L-Arginine + 0.233442 L-Asparagine + 0.233442 L-Aspartate + 52.4155 ATP + 0.00504062 Calcium + 0.00504062 Chloride + 0.000557809 Coenzyme A + 9.68419e-05 Co2+ + 0.129292 CTP + 0.000686609 Cu2+ + 0.0886878 L-Cysteine + 0.0253397 DATP + 0.0261638 DCTP + 0.0261638 DGTP + 0.0253397 DTTP + 0.000215957 Flavin adenine dinucleotide oxidized + 0.00650293 Fe2+ + 0.00756142 Fe3+ + 0.254849 L-Glutamine + 0.254849 L-Glutamate + 0.59329 Glycine + 0.208303 GTP + 47.0666 H2O + 0.0917461 L-Histidine + 0.281354 L-Isoleucine + 0.189029 Potassium + 0.436303 L-Leucine + 0.332324 L-Lysine + 0.148832 L-Methionine + 0.00840103 Magnesium + 0.000215957 5,10-Methylenetetrahydrofolate + 0.000669178 Mn2+ + 9.68419e-05 Menaquinol 8 + 0.00177318 Nicotinamide adenine dinucleotide + 0.000432883 Nicotinamide adenine dinucleotide phosphate + 0.179414 L-Phenylalanine + 0.214074 L-Proline + 0.000215957 Pyridoxal 5'-phosphate + 0.000215957 Riboflavin + 0.208977 L-Serine + 0.004201 Sulfate + 0.000215957 5,6,7,8-Tetrahydrofolate + 0.000215957 Thiamine diphosphate + 0.245675 L-Threonine + 0.0550478 L-Tryptophan + 0.133541 L-Tyrosine + 0.0968419 Undecaprenyl-diphospho-N-acetylmuramoyl-(N-acetylglucosamine)-L-ala-D-glu-meso-2,6-diaminopimeloyl-D-ala-D-ala + 0.139553 UTP + 0.409798 L-Valine + 0.000330231 Zinc → 52.2462 ADP + 52.2462 H+ + 52.242 Phosphate + 0.749462 Diphosphate  (cytosol)

7. 3 hydroxyacyl CoA dehydrogenase  acetoacetyl CoA (HACD1_2)
   Acetoacetyl-CoA + H+ + Nicotinamide adenine dinucleotide - reduced ⇌ Nicotinamide adenine dinucleotide + S 3 Hydroxybutyryl CoA  (cytosol)
   Genes: WP_038658344.1 or WP_038667465.1

8. 3 hydroxyacyl CoA dehydratase  3 hydroxybutanoyl CoA (ECOAH1_2)
   S 3 Hydroxybutyryl CoA ⇌ Crotonoyl-CoA + H2O  (cytosol)
   Genes: WP_081974544.1

9. 3-ketoacyl-CoA thiolase (KAT2), EC 2.3.1.9
   3-Oxohexanoyl-CoA + Coenzyme A → Acetyl-CoA + Butanoyl-CoA  (cytosol)
   Genes: WP_038661195.1

10. Phosphoglycerate kinase (PGK_1)
   3-Phospho-D-glyceroyl phosphate + ADP ⇌ 3-Phospho-D-glycerate + ATP  (cytosol)
   Genes: WP_038660358.1

11. Succinyldiaminopimelate transaminase (SDPTAi), EC 2.6.1.17
   L-Glutamate + N-Succinyl-2-L-amino-6-oxoheptanedioate → 2-Oxoglutarate + N-Succinyl-LL-2,6-diaminoheptanedioate  (cytosol)
   Genes: WP_038662102.1

12. Xylose isomerase (XYLI2i), EC 5.3.1.5
   D-Fructose → D-Glucose  (cytosol)
   Genes: WP_038663779.1